A KEGG organism pathway
Organism: Streptomyces caniscabiei (Prokaryotes > Bacteria > Actinomycetota > Streptomyces)
Projected from a reference pathway through KEGG orthologs, so not all of it need apply to this organism.

Reactions
* 3-Oxo-OPC8-CoA => OPC6-CoA. OPC6-CoA + Acetyl-CoA <=> CoA + 3-Oxo-OPC8-CoA (R07891, EC 2.3.1.16). Catalysed by acetyl-CoA acyltransferase: IHE65_10355, IHE65_37905.
* 3-Oxo-OPC6-CoA => OPC4-CoA. OPC4-CoA + Acetyl-CoA <=> CoA + 3-Oxo-OPC6-CoA (R07895, EC 2.3.1.16). Catalysed by acetyl-CoA acyltransferase: IHE65_10355, IHE65_37905.
* 3-Oxo-OPC4-CoA => (+)-7-Isojasmonic acid CoA. (+)-7-Isojasmonic acid CoA + Acetyl-CoA <=> CoA + 3-Oxo-OPC4-CoA (R07899, EC 2.3.1.16). Catalysed by acetyl-CoA acyltransferase: IHE65_10355, IHE65_37905.

Name of this pathway: alpha-Linolenic acid metabolism - Streptomyces caniscabiei
KEGG pathway scae00592
Class: Metabolism > Lipid metabolism
